MapMan bin: Protein biosynthesis > organelle machinery > mitochondrial ribosome biogenesis > large ribosomal subunit proteome > component bL36m
Species: Cucumis sativus
Database: MapMan bin assignment (MapMan store resource 536)
Identifier: 17.6.1.2.30
Parent bin: Protein biosynthesis > organelle machinery > mitochondrial ribosome biogenesis > large ribosomal subunit proteome

Genes assigned to this bin (1):
- csav3_1g030220
